Pathway: Peptidoglycan biosynthesis - Sideroxyarcus emersonii
KEGG pathway seme00550
Organism: Sideroxyarcus emersonii (Prokaryotes > Bacteria > Betaproteobacteria > Sideroxyarcus)
The steps and any description are KEGG's general ones. This genome's genes are matched to them by orthology.
Class: Metabolism > Glycan biosynthesis and metabolism

Peptidoglycan is a macromolecule made of long aminosugar strands cross-linked by short peptides. It forms the cell wall in bacteria surrounding the cytoplasmic membrane. The glycan strands are typically comprised of repeating N-acetylglucosamine (GlcNAc) and N-acetylmuramic acid (MurNAc) disaccharides. Each MurNAc is linked to a peptide of three to five amino acid residues. Disaccharide subunits are first assembled on the cytoplasmic side of the bacterial membrane on a polyisoprenoid anchor (lipid I and II). Polymerization of disaccharide subunits by transglycosylases and cross-linking of glycan strands by transpeptidases occur on the other side of the membrane. Bacterial cell wall biosynthesis inhibitors form a major class of antibiotics.

## Reactions
UDP-N-acetyl-alpha-D-glucosamine => UDP-N-acetyl-3-(1-carboxyvinyl)-D-glucosamine. Phosphoenolpyruvate + UDP-N-acetyl-alpha-D-glucosamine <=> UDP-N-acetyl-3-(1-carboxyvinyl)-D-glucosamine + Orthophosphate (R00660, EC 2.5.1.7). Catalysed by UDP-N-acetylglucosamine 1-carboxyvinyltransferase: MIZ01_0630.
UDP-N-acetyl-3-(1-carboxyvinyl)-D-glucosamine => UDP-N-acetylmuramate. UDP-N-acetylmuramate + NAD+ <=> UDP-N-acetyl-3-(1-carboxyvinyl)-D-glucosamine + NADH + H+ (R03191, EC 1.3.1.98). Catalysed by UDP-N-acetylmuramate dehydrogenase: MIZ01_2485.
UDP-N-acetylmuramate => UDP-N-acetylmuramoyl-L-alanine. ATP + UDP-N-acetylmuramate + L-Alanine <=> ADP + Orthophosphate + UDP-N-acetylmuramoyl-L-alanine (R03193, EC 6.3.2.8). Catalysed by UDP-N-acetylmuramate--alanine ligase: MIZ01_2486.
UDP-N-acetylmuramoyl-L-alanine => UDP-N-acetylmuramoyl-L-alanyl-D-glutamate. ATP + UDP-N-acetylmuramoyl-L-alanine + D-Glutamate <=> ADP + Orthophosphate + UDP-N-acetylmuramoyl-L-alanyl-D-glutamate (R02783, EC 6.3.2.9). Catalysed by UDP-N-acetylmuramoylalanine--D-glutamate ligase: MIZ01_2489.
UDP-N-acetylmuramoyl-L-alanyl-gamma-D-glutamyl-L-lysine + D-Alanyl-D-alanine => UDPMurNAc(oyl-L-Ala-D-gamma-Glu-L-Lys-D-Ala-D-Ala). ATP + UDP-N-acetylmuramoyl-L-alanyl-gamma-D-glutamyl-L-lysine + D-Alanyl-D-alanine <=> ADP + Orthophosphate + UDPMurNAc(oyl-L-Ala-D-gamma-Glu-L-Lys-D-Ala-D-Ala) (R04573, EC 6.3.2.10). Catalysed by UDP-N-acetylmuramoyl-tripeptide--D-alanyl-D-alanine ligase: MIZ01_2491.
UDPMurNAc(oyl-L-Ala-D-gamma-Glu-L-Lys-D-Ala-D-Ala) + di-trans,poly-cis-Undecaprenyl phosphate => MurAc(oyl-L-Ala-D-gamma-Glu-L-Lys-D-Ala-D-Ala)-diphospho-undecaprenol. UDPMurNAc(oyl-L-Ala-D-gamma-Glu-L-Lys-D-Ala-D-Ala) + di-trans,poly-cis-Undecaprenyl phosphate <=> UMP + MurAc(oyl-L-Ala-D-gamma-Glu-L-Lys-D-Ala-D-Ala)-diphospho-undecaprenol (R05629, EC 2.7.8.13). Catalysed by phospho-N-acetylmuramoyl-pentapeptide-transferase: MIZ01_2490.
MurAc(oyl-L-Ala-D-gamma-Glu-L-Lys-D-Ala-D-Ala)-diphospho-undecaprenol => Undecaprenyl-diphospho-N-acetylmuramoyl-(N-acetylglucosamine)-L-alanyl-gamma-D-glutamyl-L-lysyl-D-alanyl-D-alanine. MurAc(oyl-L-Ala-D-gamma-Glu-L-Lys-D-Ala-D-Ala)-diphospho-undecaprenol + UDP-N-acetyl-alpha-D-glucosamine <=> Undecaprenyl-diphospho-N-acetylmuramoyl-(N-acetylglucosamine)-L-alanyl-gamma-D-glutamyl-L-lysyl-D-alanyl-D-alanine + UDP (R05662, EC 2.4.1.227). Catalysed by UDP-N-acetylglucosamine--N-acetylmuramyl-(pentapeptide) pyrophosphoryl-undecaprenol N-acetylglucosamine transferase: MIZ01_2487.
UDP-N-acetylmuramoyl-L-alanyl-D-glutamate => UDP-N-acetylmuramoyl-L-alanyl-gamma-D-glutamyl-meso-2,6-diaminopimelate. ATP + UDP-N-acetylmuramoyl-L-alanyl-D-glutamate + meso-2,6-Diaminoheptanedioate <=> ADP + Orthophosphate + UDP-N-acetylmuramoyl-L-alanyl-gamma-D-glutamyl-meso-2,6-diaminopimelate (R02788, EC 6.3.2.13). Catalysed by UDP-N-acetylmuramoyl-L-alanyl-D-glutamate--2,6-diaminopimelate ligase: MIZ01_2492.
UDP-N-acetylmuramoyl-L-alanyl-gamma-D-glutamyl-meso-2,6-diaminopimelate + D-Alanyl-D-alanine => UDP-N-acetylmuramoyl-L-alanyl-D-glutamyl-6-carboxy-L-lysyl-D-alanyl-D-alanine. ATP + UDP-N-acetylmuramoyl-L-alanyl-gamma-D-glutamyl-meso-2,6-diaminopimelate + D-Alanyl-D-alanine <=> ADP + Orthophosphate + UDP-N-acetylmuramoyl-L-alanyl-D-glutamyl-6-carboxy-L-lysyl-D-alanyl-D-alanine (R04617, EC 6.3.2.10). Catalysed by UDP-N-acetylmuramoyl-tripeptide--D-alanyl-D-alanine ligase: MIZ01_2491.
UDP-N-acetylmuramoyl-L-alanyl-D-glutamyl-6-carboxy-L-lysyl-D-alanyl-D-alanine + di-trans,poly-cis-Undecaprenyl phosphate => Undecaprenyl-diphospho-N-acetylmuramoyl-L-alanyl-D-glutamyl-meso-2,6-diaminopimeloyl-D-alanyl-D-alanine. UDP-N-acetylmuramoyl-L-alanyl-D-glutamyl-6-carboxy-L-lysyl-D-alanyl-D-alanine + di-trans,poly-cis-Undecaprenyl phosphate <=> UMP + Undecaprenyl-diphospho-N-acetylmuramoyl-L-alanyl-D-glutamyl-meso-2,6-diaminopimeloyl-D-alanyl-D-alanine (R05630, EC 2.7.8.13). Catalysed by phospho-N-acetylmuramoyl-pentapeptide-transferase: MIZ01_2490.
Undecaprenyl-diphospho-N-acetylmuramoyl-L-alanyl-D-glutamyl-meso-2,6-diaminopimeloyl-D-alanyl-D-alanine => Undecaprenyl-diphospho-N-acetylmuramoyl-(N-acetylglucosamine)-L-alanyl-D-glutamyl-meso-2,6-diaminopimeloyl-D-alanyl-D-alanine. Undecaprenyl-diphospho-N-acetylmuramoyl-L-alanyl-D-glutamyl-meso-2,6-diaminopimeloyl-D-alanyl-D-alanine + UDP-N-acetyl-alpha-D-glucosamine <=> Undecaprenyl-diphospho-N-acetylmuramoyl-(N-acetylglucosamine)-L-alanyl-D-glutamyl-meso-2,6-diaminopimeloyl-D-alanyl-D-alanine + UDP (R05032, EC 2.4.1.227). Catalysed by UDP-N-acetylglucosamine--N-acetylmuramyl-(pentapeptide) pyrophosphoryl-undecaprenol N-acetylglucosamine transferase: MIZ01_2487.
UDP-N-acetyl-3-(1-carboxyvinyl)-D-glucosamine => UDP-N-acetylmuramate. UDP-N-acetylmuramate + NADP+ <=> UDP-N-acetyl-3-(1-carboxyvinyl)-D-glucosamine + NADPH + H+ (R03192, EC 1.3.1.98). Catalysed by UDP-N-acetylmuramate dehydrogenase: MIZ01_2485.
D-Alanine <=> D-Alanyl-D-alanine. ATP + 2 D-Alanine <=> ADP + Orthophosphate + D-Alanyl-D-alanine (R01150, EC 6.3.2.4). Catalysed by D-alanine-D-alanine ligase: MIZ01_2484.
trans,trans-Farnesyl diphosphate => di-trans,poly-cis-Undecaprenyl diphosphate. trans,trans-Farnesyl diphosphate + 8 Isopentenyl diphosphate <=> di-trans,poly-cis-Undecaprenyl diphosphate + 8 Diphosphate (R06447, EC 2.5.1.31). Catalysed by undecaprenyl diphosphate synthase: MIZ01_1439.
di-trans,poly-cis-Undecaprenyl diphosphate => di-trans,poly-cis-Undecaprenyl phosphate. di-trans,poly-cis-Undecaprenyl diphosphate + H2O <=> di-trans,poly-cis-Undecaprenyl phosphate + Orthophosphate (R05627, EC 3.6.1.27). Catalysed by undecaprenyl-diphosphatase: MIZ01_2661; undecaprenyl-diphosphatase: MIZ01_2199.

## Other genes on the map
MIZ01_0383: biosynthetic peptidoglycan transglycosylase [K03814; EC 2.4.99.28]
MIZ01_0085: penicillin-binding protein 1A [K05366; EC 2.4.99.28, 3.4.16.4]
MIZ01_0116: peptidoglycan D,D-transpeptidase MrdA [K05515; EC 3.4.16.4]
MIZ01_2493: peptidoglycan D,D-transpeptidase FtsI [K03587; EC 3.4.16.4]
MIZ01_0660: D-alanyl-D-alanine carboxypeptidase DacA [K07258; EC 3.4.16.4]
MIZ01_0146: D-alanyl-D-alanine carboxypeptidase DacC [K07259; EC 3.4.16.4, 3.4.21.-]

## Compounds on the reference map, across all species
UDP-N-acetyl-alpha-D-glucosamine; D-Alanine; trans,trans-Farnesyl diphosphate; UDP-N-acetylmuramoyl-L-alanyl-D-glutamate; D-Alanyl-D-alanine; UDP-N-acetylmuramate; UDP-N-acetylmuramoyl-L-alanine; di-trans,poly-cis-Undecaprenyl diphosphate; UDP-N-acetyl-3-(1-carboxyvinyl)-D-glucosamine; UDPMurNAc(oyl-L-Ala-D-gamma-Glu-L-Lys-D-Ala-D-Ala); MurAc(oyl-L-Ala-D-gamma-Glu-L-Lys-D-Ala-D-Ala)-diphospho-undecaprenol; UDP-N-acetylmuramoyl-L-alanyl-gamma-D-glutamyl-meso-2,6-diaminopimelate; UDP-N-acetylmuramoyl-L-alanyl-D-glutamyl-6-carboxy-L-lysyl-D-alanyl-D-alanine; UDP-N-acetylmuramoyl-L-alanyl-gamma-D-glutamyl-L-lysine; Undecaprenyl-diphospho-N-acetylmuramoyl-(N-acetylglucosamine)-L-alanyl-gamma-D-glutamyl-L-lysyl-D-alanyl-D-alanine; Undecaprenyl-diphospho-N-acetylmuramoyl-(N-acetylglucosamine)-L-alanyl-D-isoglutaminyl-L-lysyl-D-alanyl-D-alanine; Undecaprenyl-diphospho-N-acetylmuramoyl-(N-acetylglucosamine)-L-alanyl-D-isoglutaminyl-L-lysyl-(glycyl)5-D-alanyl-D-alanine; Crosslinked peptidoglycan; Undecaprenyl-diphospho-N-acetylmuramoyl-L-alanyl-D-glutamyl-meso-2,6-diaminopimeloyl-D-alanyl-D-alanine; Undecaprenyl-diphospho-N-acetylmuramoyl-(N-acetylglucosamine)-L-alanyl-D-glutamyl-meso-2,6-diaminopimeloyl-D-alanyl-D-alanine; Undecaprenyl-diphospho-N-acetylmuramoyl-(N-acetylglucosamine)-L-alanyl-D-isoglutaminyl-L-lysyl-(glycyl)-D-alanyl-D-alanine; Undecaprenyl-diphospho-N-acetylmuramoyl-(N-acetylglucosamine)-L-alanyl-D-isoglutaminyl-L-lysyl-(glycyl)3-D-alanyl-D-alanine; Undecaprenyl-diphospho-N-acetylmuramoyl-(N-acetylglucosamine)-L-alanyl-gamma-D-glutamyl-L-lysyl-(L-alanyl-L-alanyl)-D-alanyl-D-alanine; Undecaprenyl-diphospho-N-acetylmuramoyl-(N-acetylglucosamine)-L-alanyl-gamma-D-glutamyl-L-lysyl-(L-alanyl)-D-alanyl-D-alanine; di-trans,poly-cis-Undecaprenyl phosphate; di-trans,poly-cis-Undecaprenol; UDP-N-acetyl-alpha-D-muramoyl-L-alanyl-L-glutamate

## Related pathways
D-Amino acid metabolism; Amino sugar and nucleotide sugar metabolism; Terpenoid backbone biosynthesis
